Gut microbiome atlas model msp_0632: Fatty acid biosynthesis
Organism: unclassified Ruminococcaceae (metagenomic species pangenome msp_0632)
22 reactions.
The model file names no subsystems; reactions are grouped by the subsystem or pathway that their identifiers have in BiGG, VMH, KEGG or MetaCyc, so a group may be only a fragment of its pathway.

1. Acetyl-CoA:carbon-dioxide ligase (ADP-forming), EC 6.4.1.2
   ATP + Acetyl-CoA + H2CO3 <-> ADP + Phosphate + H+ + Malonyl-CoA  (cytosol)

2. (3R)-3-Hydroxypalmitoyl-[acyl-carrier-protein]:NADP+ oxidoreductase, EC 1.1.1.100, 2.3.1.85, 2.3.1.86
   NADPH + H+ + 3-oxohexadecanoyl-acp -> NADP + R-3-hydroxypalmitoyl-acyl-carrierprotein-  (cytosol)

3. (3R)-3-Hydroxyhexanoyl-[acyl-carrier-protein]:NADP+ oxidoreductase, EC 1.1.1.100, 2.3.1.85, 2.3.1.86
   NADPH + H+ + 3-Oxohexanoyl-[acp] -> NADP + D-3-Hydroxyhexanoyl-[acp]  (cytosol)

4. (3R)-3-Hydroxydecanoyl-[acyl-carrier-protein]:NADP+ oxidoreductase, EC 1.1.1.100, 2.3.1.85, 2.3.1.86
   NADPH + H+ + 3-oxodecanoyl-acp -> NADP + (R)-3-Hydroxydecanoyl-[acyl-carrier protein]  (cytosol)

5. (3R)-3-Hydroxybutanoyl-[acyl-carrier protein]:NADP+ oxidoreductase, EC 1.1.1.100, 2.3.1.85, 2.3.1.86
   NADP + (R)-3-Hydroxybutanoyl-[acyl-carrier protein] <-> NADPH + H+ + Acetoacetyl-ACP  (cytosol)

6. (3R)-3-Hydroxydodecanoyl-[acyl-carrier-protein]:NADP+ oxidoreductase, EC 1.1.1.100, 2.3.1.85, 2.3.1.86
   NADPH + H+ + 3-oxododecanoyl-acp -> NADP + D-3-Hydroxydodecanoyl-[acp]  (cytosol)

7. (3R)-3-Hydroxyoctanoyl-[acyl-carrier-protein]:NADP+ oxidoreductase, EC 1.1.1.100, 2.3.1.85, 2.3.1.86
   NADPH + H+ + 3-oxooctanoyl-acp -> NADP + (R)-3-Hydroxyoctanoyl-[acyl-carrier protein]  (cytosol)

8. (3R)-3-Hydroxytetradecanoyl-[acyl-carrier-protein]:NADP+, EC 1.1.1.100, 2.3.1.85, 2.3.1.86
   NADPH + H+ + 3-oxotetradecanoyl-acp -> NADP + HMA  (cytosol)

9. Tetradecanoyl-[acyl-carrier protein]:malonyl-CoA, EC 1.3.1.10, 2.3.1.85
   NADPH + H+ + (2E)-Tetradecenoyl-[acp] -> NADP + Myristoyl-ACP  (cytosol)

10. fatty-acyl-ACP hydrolase, EC 3.1.2.14
   H2O + Myristoyl-ACP -> H+ + Myristic acid + ACP  (cytosol)

11. Octanoyl-[acyl-carrier protein]:malonyl-CoA, EC 1.3.1.10, 2.3.1.85
   NADPH + H+ + (2E)-Octenoyl-[acp] -> NADP + Octanoyl-ACP  (cytosol)

12. fatty-acyl-ACP hydrolase, EC 3.1.2.14, 3.1.2.-
   H2O + Octanoyl-ACP -> H+ + octanoate + ACP  (cytosol)

13. Butyryl-[acyl-carrier protein]:malonyl-CoA, EC 1.3.1.10
   NADPH + H+ + But-2-enoyl-[acyl-carrier protein] -> NADP + Butyryl-ACP  (cytosol)

14. Hexadecanoyl-[acyl-carrier protein:malonyl-CoA, EC 1.3.1.10, 2.3.1.85
   NADPH + H+ + (2E)-Hexadecenoyl-[acp] -> NADP + hexadecanoyl-acp  (cytosol)

15. Oleoyl-[acyl-carrier-protein] hydrolase, EC 2.3.1.85, 3.1.2.14
   H2O + hexadecanoyl-acp -> H+ + Palmitate + ACP  (cytosol)

16. Dodecanoyl-[acyl-carrier protein]: malonyl-CoA, EC 1.3.1.10, 2.3.1.85
   NADPH + H+ + (2E)-Dodecenoyl-[acp] -> NADP + Dodecanoyl-ACP  (cytosol)

17. Dodecanoyl-[acyl-carrier-protein] hydrolase, EC 3.1.2.21, 3.1.2.14
   H2O + Dodecanoyl-ACP -> H+ + ddca + ACP  (cytosol)

18. Decanoyl-[acyl-carrier protein]:malonyl-CoA, EC 1.3.1.10, 2.3.1.85
   NADPH + H+ + (2E)-Decenoyl-[acp] -> NADP + Decanoyl-ACP  (cytosol)

19. fatty-acyl-ACP hydrolase, EC 3.1.2.14, 3.1.2.-
   H2O + Decanoyl-ACP -> H+ + Decanoate + ACP  (cytosol)

20. Hexanoyl-[acyl-carrier protein]:oxoacyl- and enoyl-reducing and, EC 1.3.1.10, 2.3.1.85
   NADPH + H+ + (2E)-Hexenoyl-[acp] -> NADP + Hexanoyl-ACP  (cytosol)

21. 3oxoacyl-acp reductase (c18:0), EC 1.1.1.100
   NADPH + H+ + 3-Oxostearoyl-[acp] -> NADP + 3-Hydroxystearoyl-[acp]  (cytosol)

22. fatty-acyl-ACP hydrolase, EC 3.1.2.14
   H2O + Octadecanoyl-ACP -> H+ + ocdca + ACP  (cytosol)